Organism: Tachuris rubrigastra. Proteins placed by automatic annotation (unreviewed entries).

Sub-pathway: creatine from L-arginine and glycine
Step 1 of 2: glycine amidinotransferase (EC 2.1.4.1). Genes: Gatm (TACRUB_R10758, A0A7K4W5Q2)
  L-arginine + glycine = guanidinoacetate + L-ornithine [RHEA:13201]

Pathway: creatine biosynthesis (amine and polyamine biosynthesis) in Tachuris rubrigastra.
